MRPS23: predicted functional interactions
Reactome functional interaction network. Organism: Homo sapiens.

MRPS23 has a predicted functional interaction (classifier score) with COPS5 (0.93), FASTKD2 (0.91), TSFM (0.91).